Organism: Cucumis sativus
Source: MapMan bin assignment (MapMan store resource 536)

Genes assigned to this bin (1):
- csav3_3g012200

MapMan bin: Amino acid metabolism > amino acid degradation > branched-chain amino acids > acyl-CoA dehydrogenase oxidation > ETF electron transfer flavoprotein heterodimer > subunit beta
Identifier: 4.6.7.8.1.2
Parent bin: Amino acid metabolism > amino acid degradation > branched-chain amino acids > acyl-CoA dehydrogenase oxidation > ETF electron transfer flavoprotein heterodimer
